DNA damage response > base excision repair (BER) > formamidopyrimidine-DNA glycosylase (FPG1)
Vaccinium macrocarpon, MapMan bin assignment (PLAZA 5.0)

Identifier: 14.5.1
Parent bin: DNA damage response > base excision repair (BER)

Genes assigned to this bin (1):
- vmacro16879
